Pathway: Phenylalanine, tyrosine and tryptophan biosynthesis - Clostridium cadaveris
KEGG pathway ccaa00400
Organism: Clostridium cadaveris (Prokaryotes > Bacteria > Clostridia > Clostridium)
Genes are placed on KEGG's reference pathway by orthology. The organism may not use every step.
Class: Metabolism > Amino acid metabolism

Shikimate pathway, phosphoenolpyruvate + erythrose-4P => chorismate (module M00022, partly present)
Step 1: Phosphoenolpyruvate + D-Erythrose 4-phosphate => 2-Dehydro-3-deoxy-D-arabino-heptonate 7-phosphate. Phosphoenolpyruvate + D-Erythrose 4-phosphate + H2O <=> 2-Dehydro-3-deoxy-D-arabino-heptonate 7-phosphate + Orthophosphate (R01826, EC 2.5.1.54). Catalysed by 3-deoxy-7-phosphoheptulonate synthase: aroF (KQH81_09825).
Step 2: 2-Dehydro-3-deoxy-D-arabino-heptonate 7-phosphate => 3-Dehydroquinate. 2-Dehydro-3-deoxy-D-arabino-heptonate 7-phosphate <=> 3-Dehydroquinate + Orthophosphate (R03083, EC 4.2.3.4). Catalysed by 3-dehydroquinate synthase: aroB (KQH81_09820).
Step 3: 3-Dehydroquinate <=> 3-Dehydroshikimate. 3-Dehydroquinate <=> 3-Dehydroshikimate + H2O (R03084, EC 4.2.1.10). Catalysed by 3-dehydroquinate dehydratase I: aroD (KQH81_14560).
Step 4: 3-Dehydroshikimate <=> Shikimate. Reaction R02413. No gene is listed for this step.
Step 5: Shikimate => Shikimate 3-phosphate. ATP + Shikimate <=> ADP + Shikimate 3-phosphate (R02412, EC 2.7.1.71). Catalysed by shikimate kinase: KQH81_09795.
Step 6: Shikimate 3-phosphate <=> 5-O-(1-Carboxyvinyl)-3-phosphoshikimate. Phosphoenolpyruvate + Shikimate 3-phosphate <=> Orthophosphate + 5-O-(1-Carboxyvinyl)-3-phosphoshikimate (R03460, EC 2.5.1.19). Catalysed by 3-phosphoshikimate 1-carboxyvinyltransferase: aroA (KQH81_09815).
Step 7: 5-O-(1-Carboxyvinyl)-3-phosphoshikimate => Chorismate. 5-O-(1-Carboxyvinyl)-3-phosphoshikimate <=> Chorismate + Orthophosphate (R01714, EC 4.2.3.5). Catalysed by chorismate synthase: aroC (KQH81_09810).

Phenylalanine biosynthesis, chorismate => phenylpyruvate => phenylalanine (module M00024, partly present)
Step 1: Chorismate <=> Prephenate (R01715, EC 5.4.99.5). Catalysed by chorismate mutase: KQH81_14555; chorismate mutase: KQH81_16225; chorismate mutase / prephenate dehydratase: KQH81_09805.
Step 2: Prephenate => Phenylpyruvate. Prephenate <=> Phenylpyruvate + H2O + CO2 (R01373, EC 4.2.1.51). Catalysed by chorismate mutase / prephenate dehydratase: KQH81_09805.
Step 3: Phenylpyruvate <=> L-Phenylalanine. L-Phenylalanine + 2-Oxoglutarate <=> Phenylpyruvate + L-Glutamate (R00694, EC 2.6.1.1). Catalysed by aspartate aminotransferase: KQH81_08325.

Tyrosine biosynthesis, chorismate => HPP => tyrosine (module M00025, partly present)
Step 1: Chorismate <=> Prephenate. Reaction R01715 (KQH81_14555, KQH81_16225, KQH81_09805), as in step 1 of module M00024.
Step 2: Prephenate <=> 3-(4-Hydroxyphenyl)pyruvate. Prephenate + NAD+ <=> 3-(4-Hydroxyphenyl)pyruvate + CO2 + NADH + H+ (R01728, EC 1.3.1.12). Catalysed by prephenate dehydrogenase: KQH81_06105.
Step 3: 3-(4-Hydroxyphenyl)pyruvate <=> L-Tyrosine. L-Tyrosine + 2-Oxoglutarate <=> 3-(4-Hydroxyphenyl)pyruvate + L-Glutamate (R00734, EC 2.6.1.1). Catalysed by aspartate aminotransferase: KQH81_08325.

Further reactions
L-Arogenate => L-Phenylalanine. L-Arogenate <=> L-Phenylalanine + H2O + CO2 (R00691, EC 4.2.1.51). Catalysed by chorismate mutase / prephenate dehydratase: KQH81_09805.
